Organism: Streptomyces asoensis. Proteins placed by automatic annotation (unreviewed entries).

Sub-pathway: (S)-tetrahydrodipicolinate from L-aspartate
Step 1 of 4: aspartate kinase (EC 2.7.2.4). Genes: G9272_24540 (A0A6M4X4G9)
  L-aspartate + ATP = 4-phospho-L-aspartate + ADP [RHEA:23776]
Step 2 of 4: aspartate-semialdehyde dehydrogenase (EC 1.2.1.11). Genes: asd (G9272_24545, A0A6M4WR91), asd (G9272_16590, A0A6M4WUY4)
  L-aspartate 4-semialdehyde + phosphate + NADP(+) = 4-phospho-L-aspartate + NADPH + H(+) [RHEA:24284]
Step 3 of 4: 4-hydroxy-tetrahydrodipicolinate synthase (EC 4.3.3.7). Genes: dapA (G9272_11965, A0A6M4WNT5), dapA (G9272_33010, A0A6M4WYS8)
  L-aspartate 4-semialdehyde + pyruvate = (2S,4S)-4-hydroxy-2,3,4,5-tetrahydrodipicolinate + H2O + H(+) [RHEA:34171]
Step 4 of 4: 4-hydroxy-tetrahydrodipicolinate reductase (EC 1.17.1.8). Genes: dapB (G9272_32985, A0A6M4WVG6)
  (S)-2,3,4,5-tetrahydrodipicolinate + NAD(+) + H2O = (2S,4S)-4-hydroxy-2,3,4,5-tetrahydrodipicolinate + NADH + H(+) [RHEA:35323]
  (S)-2,3,4,5-tetrahydrodipicolinate + NADP(+) + H2O = (2S,4S)-4-hydroxy-2,3,4,5-tetrahydrodipicolinate + NADPH + H(+) [RHEA:35331]

Sub-pathway: LL-2,6-diaminopimelate from (S)-tetrahydrodipicolinate (succinylase route)
Step 1 of 3: 2,3,4,5-tetrahydropyridine-2,6-dicarboxylate N-succinyltransferase (EC 2.3.1.117). Genes: dapD (G9272_12030, A0A6M4WJT9)
  (S)-2,3,4,5-tetrahydrodipicolinate + succinyl-CoA + H2O = (S)-2-succinylamino-6-oxoheptanedioate + CoA [RHEA:17325]

Sub-pathway: DL-2,6-diaminopimelate from LL-2,6-diaminopimelate
Step 1 of 1: diaminopimelate epimerase (EC 5.1.1.7). Genes: dapF (G9272_33290, A0A6M4WVL6)
  (2S,6S)-2,6-diaminopimelate = meso-2,6-diaminopimelate [RHEA:15393]

Sub-pathway: L-lysine from DL-2,6-diaminopimelate
Step 1 of 1: diaminopimelate decarboxylase (EC 4.1.1.20). Genes: lysA (G9272_30580, A0A6M4WU95)
  meso-2,6-diaminopimelate + H(+) = L-lysine + CO2 [RHEA:15101]

Pathway: L-lysine biosynthesis via DAP pathway (amino-acid biosynthesis) in Streptomyces asoensis.
